Fatty acid biosynthesis - Ensifer aridi
KEGG pathway eaw00061
Organism: Ensifer aridi (Prokaryotes > Bacteria > Alphaproteobacteria > Ensifer)
Genes are placed on KEGG's reference pathway by orthology. The organism may not use every step.
Only part of this genome's gene assignments is listed here.
Class: Metabolism > Lipid metabolism

[Fatty acid biosynthesis, elongation (module M00083, complete in this genome)]
Step 1: Acetyl-[acyl-carrier protein] + Malonyl-[acyl-carrier protein] => Acetoacetyl-[acp]. Acetyl-[acyl-carrier protein] + Malonyl-[acyl-carrier protein] <=> Acetoacetyl-[acp] + CO2 + Acyl-carrier protein (R04355, EC 2.3.1.179, 2.3.1.41). Catalysed by 3-oxoacyl-[acyl-carrier-protein] synthase I: fabB (ACEP9W_12870); 3-oxoacyl-[acyl-carrier-protein] synthase II: ACEP9W_03660.
Step 2: Acetoacetyl-[acp] <=> (3R)-3-Hydroxybutanoyl-[acyl-carrier protein]. (3R)-3-Hydroxybutanoyl-[acyl-carrier protein] + NADP+ <=> Acetoacetyl-[acp] + NADPH + H+ (R04533, EC 1.1.1.100). Catalysed by 3-oxoacyl-[acyl-carrier protein] reductase: ACEP9W_02510, fabG (ACEP9W_08255), ACEP9W_15560.
Step 3: (3R)-3-Hydroxybutanoyl-[acyl-carrier protein] <=> But-2-enoyl-[acyl-carrier protein]. (3R)-3-Hydroxybutanoyl-[acyl-carrier protein] <=> But-2-enoyl-[acyl-carrier protein] + H2O (R04428, EC 4.2.1.59). Catalysed by 3-hydroxyacyl-[acyl-carrier protein] dehydratase / trans-2-decenoyl-[acyl-carrier protein] isomerase: fabA (ACEP9W_12865).
Step 4: But-2-enoyl-[acyl-carrier protein] <=> Butyryl-[acp]. Butyryl-[acp] + NAD+ <=> But-2-enoyl-[acyl-carrier protein] + NADH + H+ (R04429, EC 1.3.1.9). Catalysed by enoyl-[acyl-carrier protein] reductase I: fabI (ACEP9W_09505), fabI (ACEP9W_12875). Alternatively: Butyryl-[acp] + NADP+ <=> But-2-enoyl-[acyl-carrier protein] + NADPH + H+ (R04430, EC 1.3.1.10). Catalysed by enoyl-[acyl-carrier protein] reductase I: fabI.
Step 5: Butyryl-[acp] + Malonyl-[acyl-carrier protein] => 3-Oxohexanoyl-[acp]. Butyryl-[acp] + Malonyl-[acyl-carrier protein] <=> 3-Oxohexanoyl-[acp] + CO2 + Acyl-carrier protein (R04952, EC 2.3.1.179, 2.3.1.41). Catalysed by 3-oxoacyl-[acyl-carrier-protein] synthase I: fabB; 3-oxoacyl-[acyl-carrier-protein] synthase II: ACEP9W_03660.
Step 6: 3-Oxohexanoyl-[acp] <=> (3R)-3-Hydroxyhexanoyl-[acyl-carrier protein]. (3R)-3-Hydroxyhexanoyl-[acyl-carrier protein] + NADP+ <=> 3-Oxohexanoyl-[acp] + NADPH + H+ (R04953, EC 1.1.1.100). Catalysed by 3-oxoacyl-[acyl-carrier protein] reductase: ACEP9W_02510, fabG, ACEP9W_15560.
Step 7: (3R)-3-Hydroxyhexanoyl-[acyl-carrier protein] <=> trans-Hex-2-enoyl-[acp]. (3R)-3-Hydroxyhexanoyl-[acyl-carrier protein] <=> trans-Hex-2-enoyl-[acp] + H2O (R04954, EC 4.2.1.59). Catalysed by 3-hydroxyacyl-[acyl-carrier protein] dehydratase / trans-2-decenoyl-[acyl-carrier protein] isomerase: fabA.
Step 8: trans-Hex-2-enoyl-[acp] <=> Hexanoyl-[acp]. Hexanoyl-[acp] + NAD+ <=> trans-Hex-2-enoyl-[acp] + NADH + H+ (R04955, EC 1.3.1.9). Catalysed by enoyl-[acyl-carrier protein] reductase I: fabI. Alternatively: Hexanoyl-[acp] + NADP+ <=> trans-Hex-2-enoyl-[acp] + NADPH + H+ (R04956, EC 1.3.1.10). Catalysed by enoyl-[acyl-carrier protein] reductase I: fabI.
Step 9: Hexanoyl-[acp] + Malonyl-[acyl-carrier protein] => 3-Oxooctanoyl-[acp]. Hexanoyl-[acp] + Malonyl-[acyl-carrier protein] <=> 3-Oxooctanoyl-[acp] + CO2 + Acyl-carrier protein (R04957, EC 2.3.1.179, 2.3.1.41). Catalysed by 3-oxoacyl-[acyl-carrier-protein] synthase I: fabB; 3-oxoacyl-[acyl-carrier-protein] synthase II: ACEP9W_03660.
Step 10: 3-Oxooctanoyl-[acp] <=> (3R)-3-Hydroxyoctanoyl-[acyl-carrier protein]. (3R)-3-Hydroxyoctanoyl-[acyl-carrier protein] + NADP+ <=> 3-Oxooctanoyl-[acp] + NADPH + H+ (R04536, EC 1.1.1.100). Catalysed by 3-oxoacyl-[acyl-carrier protein] reductase: ACEP9W_02510, fabG, ACEP9W_15560.
Step 11: (3R)-3-Hydroxyoctanoyl-[acyl-carrier protein] <=> trans-Oct-2-enoyl-[acp]. (3R)-3-Hydroxyoctanoyl-[acyl-carrier protein] <=> trans-Oct-2-enoyl-[acp] + H2O (R04537, EC 4.2.1.59). Catalysed by 3-hydroxyacyl-[acyl-carrier protein] dehydratase / trans-2-decenoyl-[acyl-carrier protein] isomerase: fabA.
Step 12: trans-Oct-2-enoyl-[acp] <=> Octanoyl-[acp]. Octanoyl-[acp] + NAD+ <=> trans-Oct-2-enoyl-[acp] + NADH + H+ (R04958, EC 1.3.1.9). Catalysed by enoyl-[acyl-carrier protein] reductase I: fabI. Alternatively: Octanoyl-[acp] + NADP+ <=> trans-Oct-2-enoyl-[acp] + NADPH + H+ (R04959, EC 1.3.1.10). Catalysed by enoyl-[acyl-carrier protein] reductase I: fabI.
Step 13: Octanoyl-[acp] + Malonyl-[acyl-carrier protein] => 3-Oxodecanoyl-[acp]. Octanoyl-[acp] + Malonyl-[acyl-carrier protein] <=> 3-Oxodecanoyl-[acp] + CO2 + Acyl-carrier protein (R04960, EC 2.3.1.179, 2.3.1.41). Catalysed by 3-oxoacyl-[acyl-carrier-protein] synthase I: fabB; 3-oxoacyl-[acyl-carrier-protein] synthase II: ACEP9W_03660.
Step 14: 3-Oxodecanoyl-[acp] <=> (3R)-3-Hydroxydecanoyl-[acyl-carrier protein]. (3R)-3-Hydroxydecanoyl-[acyl-carrier protein] + NADP+ <=> 3-Oxodecanoyl-[acp] + NADPH (R04534, EC 1.1.1.100). Catalysed by 3-oxoacyl-[acyl-carrier protein] reductase: ACEP9W_02510, fabG, ACEP9W_15560.
Step 15: (3R)-3-Hydroxydecanoyl-[acyl-carrier protein] <=> trans-Dec-2-enoyl-[acp]. (3R)-3-Hydroxydecanoyl-[acyl-carrier protein] <=> trans-Dec-2-enoyl-[acp] + H2O (R04535, EC 4.2.1.59). Catalysed by 3-hydroxyacyl-[acyl-carrier protein] dehydratase / trans-2-decenoyl-[acyl-carrier protein] isomerase: fabA.
Step 16: trans-Dec-2-enoyl-[acp] <=> Decanoyl-[acp]. Decanoyl-[acp] + NAD+ <=> trans-Dec-2-enoyl-[acp] + NADH + H+ (R04961, EC 1.3.1.9). Catalysed by enoyl-[acyl-carrier protein] reductase I: fabI. Alternatively: Decanoyl-[acp] + NADP+ <=> trans-Dec-2-enoyl-[acp] + NADPH + H+ (R04962, EC 1.3.1.10). Catalysed by enoyl-[acyl-carrier protein] reductase I: fabI.
Step 17: Decanoyl-[acp] + Malonyl-[acyl-carrier protein] => 3-Oxododecanoyl-[acp]. Decanoyl-[acp] + Malonyl-[acyl-carrier protein] <=> 3-Oxododecanoyl-[acp] + CO2 + Acyl-carrier protein (R04963, EC 2.3.1.179, 2.3.1.41). Catalysed by 3-oxoacyl-[acyl-carrier-protein] synthase I: fabB; 3-oxoacyl-[acyl-carrier-protein] synthase II: ACEP9W_03660.
Step 18: 3-Oxododecanoyl-[acp] <=> (3R)-3-Hydroxydodecanoyl-[acyl-carrier protein]. (3R)-3-Hydroxydodecanoyl-[acyl-carrier protein] + NADP+ <=> 3-Oxododecanoyl-[acp] + NADPH + H+ (R04964, EC 1.1.1.100). Catalysed by 3-oxoacyl-[acyl-carrier protein] reductase: ACEP9W_02510, fabG, ACEP9W_15560.
Step 19: (3R)-3-Hydroxydodecanoyl-[acyl-carrier protein] <=> trans-Dodec-2-enoyl-[acp]. (3R)-3-Hydroxydodecanoyl-[acyl-carrier protein] <=> trans-Dodec-2-enoyl-[acp] + H2O (R04965, EC 4.2.1.59). Catalysed by 3-hydroxyacyl-[acyl-carrier protein] dehydratase / trans-2-decenoyl-[acyl-carrier protein] isomerase: fabA.
Step 20: trans-Dodec-2-enoyl-[acp] <=> Dodecanoyl-[acyl-carrier protein]. Dodecanoyl-[acyl-carrier protein] + NAD+ <=> trans-Dodec-2-enoyl-[acp] + NADH + H+ (R04724, EC 1.3.1.9). Catalysed by enoyl-[acyl-carrier protein] reductase I: fabI. Alternatively: Dodecanoyl-[acyl-carrier protein] + NADP+ <=> trans-Dodec-2-enoyl-[acp] + NADPH + H+ (R04725, EC 1.3.1.10). Catalysed by enoyl-[acyl-carrier protein] reductase I: fabI.
Step 21: Dodecanoyl-[acyl-carrier protein] + Malonyl-[acyl-carrier protein] => 3-Oxotetradecanoyl-[acp]. Dodecanoyl-[acyl-carrier protein] + Malonyl-[acyl-carrier protein] <=> 3-Oxotetradecanoyl-[acp] + CO2 + Acyl-carrier protein (R04726, EC 2.3.1.179, 2.3.1.41). Catalysed by 3-oxoacyl-[acyl-carrier-protein] synthase I: fabB; 3-oxoacyl-[acyl-carrier-protein] synthase II: ACEP9W_03660.
Step 22: 3-Oxotetradecanoyl-[acp] <=> (3R)-3-Hydroxytetradecanoyl-[acyl-carrier protein]. (3R)-3-Hydroxytetradecanoyl-[acyl-carrier protein] + NADP+ <=> 3-Oxotetradecanoyl-[acp] + NADPH + H+ (R04566, EC 1.1.1.100). Catalysed by 3-oxoacyl-[acyl-carrier protein] reductase: ACEP9W_02510, fabG, ACEP9W_15560.
Step 23: (3R)-3-Hydroxytetradecanoyl-[acyl-carrier protein] <=> trans-Tetradec-2-enoyl-[acp]. (3R)-3-Hydroxytetradecanoyl-[acyl-carrier protein] <=> trans-Tetradec-2-enoyl-[acp] + H2O (R04568, EC 4.2.1.59). Catalysed by 3-hydroxyacyl-[acyl-carrier protein] dehydratase / trans-2-decenoyl-[acyl-carrier protein] isomerase: fabA.
Step 24: trans-Tetradec-2-enoyl-[acp] <=> Tetradecanoyl-[acp]. Tetradecanoyl-[acp] + NAD+ <=> trans-Tetradec-2-enoyl-[acp] + NADH + H+ (R04966, EC 1.3.1.9). Catalysed by enoyl-[acyl-carrier protein] reductase I: fabI. Alternatively: Tetradecanoyl-[acp] + NADP+ <=> trans-Tetradec-2-enoyl-[acp] + NADPH + H+ (R04967, EC 1.3.1.10). Catalysed by enoyl-[acyl-carrier protein] reductase I: fabI.
Step 25: Tetradecanoyl-[acp] + Malonyl-[acyl-carrier protein] => 3-Oxohexadecanoyl-[acp]. Tetradecanoyl-[acp] + Malonyl-[acyl-carrier protein] <=> 3-Oxohexadecanoyl-[acp] + CO2 + Acyl-carrier protein (R04968, EC 2.3.1.179, 2.3.1.41). Catalysed by 3-oxoacyl-[acyl-carrier-protein] synthase I: fabB; 3-oxoacyl-[acyl-carrier-protein] synthase II: ACEP9W_03660.
Step 26: 3-Oxohexadecanoyl-[acp] <=> (3R)-3-Hydroxypalmitoyl-[acyl-carrier protein]. (3R)-3-Hydroxypalmitoyl-[acyl-carrier protein] + NADP+ <=> 3-Oxohexadecanoyl-[acp] + NADPH + H+ (R04543, EC 1.1.1.100). Catalysed by 3-oxoacyl-[acyl-carrier protein] reductase: ACEP9W_02510, fabG, ACEP9W_15560.
Step 27: (3R)-3-Hydroxypalmitoyl-[acyl-carrier protein] <=> trans-Hexadec-2-enoyl-[acp]. (3R)-3-Hydroxypalmitoyl-[acyl-carrier protein] <=> trans-Hexadec-2-enoyl-[acp] + H2O (R04544, EC 4.2.1.59). Catalysed by 3-hydroxyacyl-[acyl-carrier protein] dehydratase / trans-2-decenoyl-[acyl-carrier protein] isomerase: fabA.
Step 28: trans-Hexadec-2-enoyl-[acp] <=> Hexadecanoyl-[acp]. Hexadecanoyl-[acp] + NAD+ <=> trans-Hexadec-2-enoyl-[acp] + NADH + H+ (R04969, EC 1.3.1.9). Catalysed by enoyl-[acyl-carrier protein] reductase I: fabI. Alternatively: Hexadecanoyl-[acp] + NADP+ <=> trans-Hexadec-2-enoyl-[acp] + NADPH + H+ (R04970, EC 1.3.1.10). Catalysed by enoyl-[acyl-carrier protein] reductase I: fabI.

[Further reactions]
* Acetyl-CoA <=> Malonyl-CoA. ATP + Acetyl-CoA + HCO3- <=> ADP + Orthophosphate + Malonyl-CoA (R00742, EC 6.4.1.2). Catalysed by acetyl-CoA carboxylase, biotin carboxylase subunit: accC (ACEP9W_07315); acetyl-CoA carboxylase carboxyl transferase subunit beta: accD (ACEP9W_14005); acetyl-CoA carboxylase biotin carboxyl carrier protein: accB (ACEP9W_07310); acetyl-CoA/propionyl-CoA/long-chain acyl-CoA carboxylase, biotin carboxylase, biotin carboxyl carrier protein: ACEP9W_24410.
* Malonyl-CoA => Malonyl-[acyl-carrier protein]. Malonyl-CoA + Acyl-carrier protein <=> CoA + Malonyl-[acyl-carrier protein] (R01626, EC 2.3.1.39). Catalysed by [acyl-carrier-protein] S-malonyltransferase: fabD (ACEP9W_08260).
* Hexadecanoic acid => Palmitoyl-CoA. ATP + Hexadecanoic acid + CoA <=> AMP + Palmitoyl-CoA + Diphosphate (R01280, EC 6.2.1.3). Catalysed by long-chain-fatty-acid---CoA ligase: ACEP9W_11570.
* Acyl-[acyl-carrier protein] + Malonyl-[acyl-carrier protein] => 3-Oxoacyl-[acyl-carrier protein]. Acyl-[acyl-carrier protein] + Malonyl-[acyl-carrier protein] <=> 3-Oxoacyl-[acyl-carrier protein] + CO2 + Acyl-carrier protein (R02768, EC 2.3.1.179, 2.3.1.41). Catalysed by 3-oxoacyl-[acyl-carrier-protein] synthase I: fabB; 3-oxoacyl-[acyl-carrier-protein] synthase II: ACEP9W_03660.
* 3-Oxoacyl-[acyl-carrier protein] <=> (3R)-3-Hydroxyacyl-[acyl-carrier protein]. (3R)-3-Hydroxyacyl-[acyl-carrier protein] + NADP+ <=> 3-Oxoacyl-[acyl-carrier protein] + NADPH + H+ (R02767, EC 1.1.1.100). Catalysed by 3-oxoacyl-[acyl-carrier protein] reductase: ACEP9W_02510, fabG, ACEP9W_15560.
* (3R)-3-Hydroxyacyl-[acyl-carrier protein] <=> trans-2,3-Dehydroacyl-[acyl-carrier protein]. (3R)-3-Hydroxyacyl-[acyl-carrier protein] <=> trans-2,3-Dehydroacyl-[acyl-carrier protein] + H2O (R10208, EC 4.2.1.59). Catalysed by 3-hydroxyacyl-[acyl-carrier protein] dehydratase / trans-2-decenoyl-[acyl-carrier protein] isomerase: fabA.
* trans-2,3-Dehydroacyl-[acyl-carrier protein] <=> Acyl-[acyl-carrier protein]. Acyl-[acyl-carrier protein] + NAD+ <=> trans-2,3-Dehydroacyl-[acyl-carrier protein] + NADH + H+ (R01403, EC 1.3.1.9). Catalysed by enoyl-[acyl-carrier protein] reductase I: fabI.
* trans-2,3-Dehydroacyl-[acyl-carrier protein] <=> Acyl-[acyl-carrier protein]. Acyl-[acyl-carrier protein] + NADP+ <=> trans-2,3-Dehydroacyl-[acyl-carrier protein] + NADPH + H+ (R01404, EC 1.3.1.10). Catalysed by enoyl-[acyl-carrier protein] reductase I: fabI.
* Hexadecanoyl-[acp] + Malonyl-[acyl-carrier protein] => 3-Oxostearoyl-[acp]. Hexadecanoyl-[acp] + Malonyl-[acyl-carrier protein] <=> 3-Oxostearoyl-[acp] + Acyl-carrier protein + CO2 (R07762, EC 2.3.1.179, 2.3.1.41). Catalysed by 3-oxoacyl-[acyl-carrier-protein] synthase I: fabB; 3-oxoacyl-[acyl-carrier-protein] synthase II: ACEP9W_03660.
* 3-Oxostearoyl-[acp] <=> (3R)-3-Hydroxyoctadecanoyl-[acyl-carrier protein]. 3-Oxostearoyl-[acp] + NADPH + H+ <=> (3R)-3-Hydroxyoctadecanoyl-[acyl-carrier protein] + NADP+ (R07763, EC 1.1.1.100). Catalysed by 3-oxoacyl-[acyl-carrier protein] reductase: ACEP9W_02510, fabG, ACEP9W_15560.
* (2E)-Octadecenoyl-[acp] <=> Octadecanoyl-[acyl-carrier protein]. (2E)-Octadecenoyl-[acp] + NADH + H+ <=> Octadecanoyl-[acyl-carrier protein] + NAD+ (R07765, EC 1.3.1.9). Catalysed by enoyl-[acyl-carrier protein] reductase I: fabI.
* trans-Dec-2-enoyl-[acp] <=> cis-Dec-3-enoyl-[acp] (R07639, EC 5.3.3.14). Catalysed by 3-hydroxyacyl-[acyl-carrier protein] dehydratase / trans-2-decenoyl-[acyl-carrier protein] isomerase: fabA.
* Long-chain fatty acid => Long-chain acyl-CoA. ATP + Long-chain fatty acid + CoA <=> AMP + Diphosphate + Long-chain acyl-CoA (R00390, EC 6.2.1.3). Catalysed by long-chain-fatty-acid---CoA ligase: ACEP9W_11570.

[Modules complete in this genome]
* beta-Oxidation, acyl-CoA synthesis (M00086)
* Fatty acid biosynthesis, elongation (M00083)
